Organism: Aquimarina algiphila. Proteins placed by automatic annotation (unreviewed entries).

Sub-pathway: (S)-malate from isocitrate
Step 2 of 2: malate synthase (EC 2.3.3.9). Genes: aceB (FOF46_12560, A0A554VK79)
  glyoxylate + acetyl-CoA + H2O = (S)-malate + CoA + H(+) [RHEA:18181]

Pathway: glyoxylate cycle (carbohydrate metabolism) in Aquimarina algiphila.
